L-leucine biosynthesis in Pleurotus ostreatus

Class: Amino-acid biosynthesis. Proteins placed by automatic annotation (unreviewed entries).

Sub-pathway: L-leucine from 3-methyl-2-oxobutanoate
Step 2 of 4: 3-isopropylmalate dehydratase (EC 4.2.1.33). Genes: LEU1 (PC9H_005162, A0A8H6ZVZ8)
  (2R,3S)-3-isopropylmalate = (2S)-2-isopropylmalate [RHEA:32287]
Step 3 of 4: 3-isopropylmalate dehydrogenase (EC 1.1.1.85). Genes: LEU2 (PC9H_004840, A0A8H6ZXZ5)
  (2R,3S)-3-isopropylmalate + NAD(+) = 4-methyl-2-oxopentanoate + CO2 + NADH [RHEA:32271]
